CCN5: predicted functional interactions
Reactome functional interaction network. Organism: Homo sapiens.

- CCN5 has a predicted functional interaction (classifier score) with CCN4 (0.90), CCN6 (0.90).